Glyoxylate cycle in Insolitispirillum peregrinum

Class: Carbohydrate metabolism. Proteins placed by automatic annotation (unreviewed entries).

Sub-pathway: (S)-malate from isocitrate
Step 2 of 2: malate synthase (EC 2.3.3.9). Genes: glcB (SAMN05421779_10413, A0A1N7MBH1)
  glyoxylate + acetyl-CoA + H2O = (S)-malate + CoA + H(+) [RHEA:18181]
